MapMan bin: Cellular respiration > oxidative phosphorylation > alternative NAD(P)H dehydrogenase activities > mitochondrial uncoupling protein (PUMP)
Species: Marchantia polymorpha
Database: MapMan bin assignment (PLAZA 5.0)
Identifier: 2.4.2.3
Parent bin: Cellular respiration > oxidative phosphorylation > alternative NAD(P)H dehydrogenase activities

Genes assigned to this bin (1):
- Mapoly0019s0094
